RNA processing > RNA surveillance > exosome complex > EXO9 core complex > component RRP42
Chenopodium quinoa, MapMan bin assignment (PLAZA 5.0)

Identifier: 16.4.1.1.3
Parent bin: RNA processing > RNA surveillance > exosome complex > EXO9 core complex

Genes assigned to this bin (3):
- LOC110690772 (exosome complex component RRP42-like)
- LOC110725316 (exosome complex component RRP42-like)
- LOC110714288 (exosome complex component RRP42-like)
